Xylene degradation - Gemmatirosa kalamazoonensis
KEGG pathway gba00622
Organism: Gemmatirosa kalamazoonensis (Prokaryotes > Bacteria > Gemmatimonadota > Gemmatirosa)
The steps and any description are KEGG's general ones. This genome's genes are matched to them by orthology.
Class: Metabolism > Xenobiotics biodegradation and metabolism

[Reactions]
- 4-Methylcatechol => 2-Hydroxy-5-methyl-cis,cis-muconic semialdehyde. 4-Methylcatechol + Oxygen <=> 2-Hydroxy-5-methyl-cis,cis-muconic semialdehyde (R05295, EC 1.13.11.2). Catalysed by catechol 2,3-dioxygenase: J421_0823.
- 2,3-Dihydroxytoluene => 2-Hydroxy-6-keto-2,4-heptadienoate. 2,3-Dihydroxytoluene + Oxygen <=> 2-Hydroxy-6-keto-2,4-heptadienoate (R04089, EC 1.13.11.2). Catalysed by catechol 2,3-dioxygenase: J421_0823.
